Glycogen biosynthesis in Vibrio brasiliensis LMG 20546

Class: Glycan biosynthesis. Proteins placed by automatic annotation (unreviewed entries).

Member: glucose-1-phosphate adenylyltransferase (EC 2.7.7.27). Genes: glgC (VIBR0546_01656, E8LWB6), glgC (VIBR0546_10719, E8LYP0)
  alpha-D-glucose 1-phosphate + ATP + H(+) = ADP-alpha-D-glucose + diphosphate [RHEA:12120]
Member: starch synthase (EC 2.4.1.21). Genes: glgA (VIBR0546_10714, E8LYN9)
  [(1->4)-alpha-D-glucosyl](n) + ADP-alpha-D-glucose = [(1->4)-alpha-D-glucosyl](n+1) + ADP + H(+) [RHEA:18189]
Other members. Genes: glgB (VIBR0546_17733, E8LWZ4)
